A KEGG organism pathway
Organism: Desulfobulbus oralis (Prokaryotes > Bacteria > Thermodesulfobacteriota > Desulfobulbus)
Derived from the reference map by orthology, which does not show that the pathway is active here.

## Interactions and regulation (reference wiring, genes placed by orthology)
- beta-Lactam antibiotics inhibits CAY53_07095 [mrcA]/CAY53_10120 [mrcA], CAY53_00540 [mrdA], CAY53_01440 [ftsI] and the complex of CAY53_11760 [acrB] + CAY53_11755 [acrA]/CAY53_00145 [acrA] + CAY53_11765 [oprM].
- beta-Lactam antibiotics indirectly activates CAY53_06925 [ampG].
- CAY53_06925 [ampG] indirectly activates CAY53_00840 [nagZ].

## Genes
- CAY53_06925: AmpG family muropeptide MFS transporter [K08218]
- CAY53_00840: hypothetical protein [K01207; EC 3.2.1.52]
- CAY53_11755: efflux transporter periplasmic adaptor subunit [K03585]
- CAY53_00145: hypothetical protein [K03585]
- CAY53_11760: hydrophobe/amphiphile efflux-1 family RND transporter [K18138]
- CAY53_11765: multidrug transporter [K18139]
- CAY53_07095: hypothetical protein [K05366; EC 2.4.99.28, 3.4.16.4]
- CAY53_10120: hypothetical protein [K05366; EC 2.4.99.28, 3.4.16.4]
- CAY53_00540: penicillin-binding protein 2 [K05515; EC 3.4.16.4]
- CAY53_01440: hypothetical protein [K03587; EC 3.4.16.4]

This pathway is beta-Lactam resistance - Desulfobulbus oralis.
KEGG pathway deo01501
Class: Human Diseases > Drug resistance: antimicrobial
